Cysteine and methionine metabolism in Vitis vinifera
Subsystem of Path2Models BMID000000140964, a genome-scale metabolic model of Vitis vinifera. It holds 41 reactions and 70 genes.
The model assigns no subsystems; reactions are grouped by the KEGG pathway of their KEGG reaction, so a group may be only a fragment of its pathway. Arrows are two-way because the pipeline did not curate directions.

1. ATP:L-aspartate 4-phosphotransferase, EC 2.7.2.4
   ATP + L-aspartate(1-) <=> 4-phosphonato-L-aspartic acid(2-) + ADP  (intracellular)
   Genes: LOC100258602 or LOC100260089 or LOC100267777

2. L-Aspartate-4-semialdehyde:NADP+ oxidoreductase (phosphorylating), EC 1.2.1.11
   H(+) + 4-phosphonato-L-aspartic acid(2-) + NADPH <=> L-aspartate 4-semialdehyde + NADP(+) + phosphate  (intracellular)
   Genes: LOC100245641

3. L-Homoserine:NAD+ oxidoreductase, EC 1.1.1.3
   H(+) + NADH(2-) + L-aspartate 4-semialdehyde <=> L-homoserine zwitterion + NAD(+)  (intracellular)
   Genes: LOC100258602

4. L-homoserine:NADP+ oxidoreductase, EC 1.1.1.3
   H(+) + L-aspartate 4-semialdehyde + NADPH <=> L-homoserine zwitterion + NADP(+)  (intracellular)
   Genes: LOC100258602

5. 3-Mercaptolactate:NAD+ oxidoreductase, EC 1.1.1.27
   H(+) + NADH(2-) + 3-mercaptopyruvate <=> NAD(+) + 3-Mercaptolactate  (intracellular)
   Genes: LOC100248878 or LOC100250615

6. S-methyl-5-thio-D-ribulose-1-phosphate hydro-lyase, EC 4.2.1.109
   H2O + 5-(methylsulfanyl)-2,3-dioxopentyl phosphate(2-) <=> S-methyl-5-thio-D-ribulose 1-phosphate(2-)  (intracellular)
   Genes: LOC100247253 or LOC100257258

7. 5-Methylthio-5-deoxy-D-ribose-1-phosphate ketol-isomerase, EC 5.3.1.23
   S-methyl-5-thio-alpha-D-ribose 1-phosphate(2-) <=> S-methyl-5-thio-D-ribulose 1-phosphate(2-)  (intracellular)
   Genes: LOC100268031

8. ATP:S5-methyl-5-thio-D-ribose 1-phosphotransferase, EC 2.7.1.100
   H(+) + S-methyl-5-thio-alpha-D-ribose 1-phosphate(2-) + ADP <=> ATP + 5-S-methyl-5-thio-alpha-D-ribofuranose  (intracellular)
   Genes: LOC100242426

9. Methylthioadenosine methylthioribohydrolase, EC 3.2.2.16, 3.2.2.9
   adenine + 5-S-methyl-5-thio-alpha-D-ribofuranose <=> 5'-S-methyl-5'-thioadenosine + H2O  (intracellular)
   Genes: GRIP58

10. S-adenosyl-L-methionine methylthioadenosine-lyase (1-aminocyclopropane-1-carboxylate-forming), EC 4.4.1.14
   H(+) + 1-aminocyclopropanecarboxylic acid zwitterion + 5'-S-methyl-5'-thioadenosine <=> S-adenosyl-L-methionine  (intracellular)
   Genes: LOC100250639 or LOC100258512 or LOC100261151 or LOC100261943 or LOC100263876

11. S-adenosyl-L-methionine carboxy-lyase [(5-deoxy-5-adenosyl)(3-aminopropyl)methylsulfonium-forming], EC 4.1.1.50
   H(+) + S-adenosyl-L-methionine <=> CO(2) + S-adenosylmethioninaminium  (intracellular)
   Genes: SAMDC or LOC104877289 or LOC100261356 or LOC100265287

12. S-adenosylmethioninamine:putrescine 3-aminopropyltransferase, EC 2.5.1.16
   H(+) + spermidine(3+) + 5'-S-methyl-5'-thioadenosine <=> putrescine + S-adenosylmethioninaminium  (intracellular)
   Genes: LOC100232840 or LOC100242399 or LOC100243226 or LOC100257112 or LOC100258046

13. S-adenosylmethioninamine:spermidine 3-aminopropyltransferase, EC 2.5.1.16, 2.5.1.22
   H(+) + 5'-S-methyl-5'-thioadenosine + spermine(4+) <=> spermidine(3+) + S-adenosylmethioninaminium  (intracellular)
   Genes: LOC100232840 or LOC100242399 or LOC100243226 or LOC100257112 or LOC100258046

14. 1-aminocyclopropane-1-carboxylate oxygenase (ethylene-forming), EC 1.14.17.4
   CO(2) + 2 H2O + L-dehydroascorbate + hydrogen cyanide + ethene <=> 1-aminocyclopropanecarboxylic acid zwitterion + ascorbate + dioxygen  (intracellular)
   Genes: LOC100232928 or LOC100252394 or LOC100256784 or LOC100257676

15. L-Methionine:oxygen oxidoreductase (deaminating), EC 1.4.3.2
   H2O + dioxygen + L-methionine zwitterion <=> NH4(+) + hydrogen peroxide + 4-methylthio-2-oxobutanoate  (intracellular)
   Genes: LOC100241782 or LOC100242005 or LOC100247148 or LOC100253895 or LOC100259032

16. R07396, EC 2.6.1.2, 2.6.1.42, 2.6.1.5, 2.6.1.57, 2.6.1.6, 2.6.1.73
   4-methylthio-2-oxobutanoate + L-glutamate <=> 2-oxoglutarate + L-methionine zwitterion  (intracellular)
   Genes: LOC100241782 or LOC100242005 or LOC100247148 or LOC100253895 or LOC100259032

17. L-cysteate:2-oxoglutarate aminotransferase, EC 2.6.1.1
   2-oxoglutarate + L-cysteate(1-) <=> 3-sulfonatopyruvate(2-) + L-glutamate  (intracellular)
   Genes: LOC100242364 or LOC100243028 or LOC100254127 or LOC100256163 or LOC100268005

18. 3-sulfino-L-alanine:2-oxoglutarate aminotransferase, EC 2.6.1.-, 2.6.1.1
   2-oxoglutarate + 3-sulfino-L-alanine <=> 3-sulfinyl-pyruvate + L-glutamate  (intracellular)
   Genes: LOC100242364 or LOC100243028 or LOC100254127 or LOC100256163 or LOC100268005

19. L-Cysteine:2-oxoglutarate aminotransferase, EC 2.6.1.1, 2.6.1.3
   2-oxoglutarate + L-cysteine zwitterion <=> 3-mercaptopyruvate + L-glutamate  (intracellular)
   Genes: LOC100242364 or LOC100243028 or LOC100254127 or LOC100256163 or LOC100268005

20. 3-Mercaptopyruvate:cyanide sulfurtransferase, EC 2.8.1.2
   pyruvate + trioxidosulfanidosulfate(1-) <=> 3-mercaptopyruvate + HSO(3)(-)  (intracellular)
   Genes: LOC100261543

21. L-cysteine:2-oxoglutarate aminotransferase, EC 2.6.1.1
   2-oxoglutarate + L-cysteine zwitterion <=> 3-mercaptopyruvate + glutamate(1-)  (intracellular)
   Genes: LOC100242364 or LOC100243028 or LOC100254127 or LOC100256163 or LOC100268005

22. O-acetyl-L-homoserine acetate-lyase (L-homocysteine forming), EC 2.5.1.49
   H(+) + thioredoxin + trioxidosulfanidosulfate(1-) + O-acetyl-L-homoserine zwitterion <=> homocysteine zwitterion + thioredoxin disulfide + acetate + HSO(3)(-)  (intracellular)
   Genes: LOC100267880

23. O3-acetyl-L-serine:hydrogen-sulfide 2-amino-2-carboxyethyltransferase, EC 2.5.1.47, 2.5.1.49, 2.5.1.65, 4.2.99.8
   acetate + L-cysteine zwitterion <=> O-acetyl-L-serine zwitterion + hydrogen sulfide  (intracellular)
   Genes: LOC100233046 or LOC100247043 or LOC100252170 or LOC100255091 or LOC100255826 or LOC100260099 or LOC100264196 or LOC100267217

24. acetyl-CoA:L-serine O-acetyltransferase, EC 2.3.1.30
   CoA + O-acetyl-L-serine zwitterion <=> acetyl-CoA(4-) + L-serine  (intracellular)
   Genes: LOC100233047 or LOC100246391 or LOC100264650

25. O4-succinyl-L-homoserine:hydrogen sulfide S-(3-amino-3-carboxypropyl)transferase, EC 2.5.1.-, 2.5.1.48, 4.2.99.9
   O-succinyl-L-homoserinate(1-) + hydrogen sulfide <=> homocysteine zwitterion + succinate(2-)  (intracellular)
   Genes: LOC100267880

26. L-cystathionine L-homocysteine-lyase (deaminating; pyruvate-forming), EC 4.4.1.8
   H2O + L-cystathionine dizwitterion <=> homocysteine zwitterion + NH4(+) + pyruvate  (intracellular)
   Genes: LOC100260731

27. 5-Methyltetrahydropteroyltri-L-glutamate:L-homocysteine S-methyltransferase, EC 2.1.1.14
   homocysteine zwitterion + 5-methyltetrahydropteroyltri-L-glutamate(4-) <=> tetrahydropteroyltri-L-glutamate(4-) + L-methionine zwitterion  (intracellular)
   Genes: LOC100242762 or LOC100248500 or LOC100247323 or LOC100264835 or LOC100852835

28. ATP:L-methionine S-adenosyltransferase, EC 2.5.1.6
   H2O + ATP + L-methionine zwitterion <=> diphosphate(3-) + S-adenosyl-L-methionine + phosphate  (intracellular)
   Genes: METK5 or METK2 or METK3 or METK4 or LOC100263678

29. S-Adenosyl-L-methionine:DNA (cytosine-5-)-methyltransferase, EC 2.1.1.37
   H(+) + a DNA 5-methylcytosine + S-adenosyl-L-homocysteine <=> DNA-Cytosines + S-adenosyl-L-methionine  (intracellular)
   Genes: LOC100240896 or LOC100251127 or LOC100252100 or LOC100258788

30. S-Adenosyl-L-methionine:L-homocysteine S-methyltransferase, EC 2.1.1.-, 2.1.1.10
   H(+) + S-adenosyl-L-homocysteine + L-methionine zwitterion <=> homocysteine zwitterion + S-adenosyl-L-methionine  (intracellular)
   Genes: LOC100247323 or LOC100264835 or LOC100852835 or LOC100242762 or LOC100248500

31. S-Adenosyl-L-homocysteine hydrolase, EC 3.3.1.1
   S-adenosyl-L-homocysteine + H2O <=> homocysteine zwitterion + adenosine  (intracellular)
   Genes: LOC100253872 or LOC100265604

32. 5-Methyltetrahydrofolate:L-homocysteine S-methyltransferase, EC 2.1.1.13, 2.1.1.14
   L-methionine zwitterion + (6S)-5,6,7,8-tetrahydrofolate <=> homocysteine zwitterion + 5-methyltetrahydrofolate(2-)  (intracellular)
   Genes: LOC100242762 or LOC100247323 or LOC100248500 or LOC100264835 or LOC100852835

33. Trimethylaminoacetate:L-homosysteine S-methyltransferase, EC 2.1.1.5
   homocysteine zwitterion + betaine <=> N,N-dimethylglycine zwitterion + L-methionine zwitterion  (intracellular)
   Genes: LOC100242762 or LOC100247323 or LOC100248500 or LOC100264835 or LOC100852835

34. L-methionine methanethiol-lyase (deaminating;2-oxobutanoate-forming), EC 4.4.1.11
   H2O + L-methionine zwitterion <=> NH4(+) + 2-oxobutanoate + methanethiol  (intracellular)
   Genes: LOC100253026

35. O-Succinyl-L-homoserine succinate-lyase (deaminating; 2-oxobutanoate-forming), EC 2.5.1.48, 4.2.99.9
   H(+) + H2O + O-succinyl-L-homoserinate(1-) <=> 2 H(+) + NH4(+) + 2-oxobutanoate + succinate(2-)  (intracellular)
   Genes: LOC100267880

36. L-Cystine L-Cysteine-lyase (deaminating), EC 4.4.1.1, 4.4.1.8
   H2O + L-cystine zwitterion <=> NH4(+) + pyruvate + 3-disulfanyl-L-alanine zwitterion  (intracellular)
   Genes: LOC100260731

37. L-Cysteine hydrogen-sulfide-lyase (deaminating; pyruvate-forming), EC 4.1.99.1, 4.4.1.1, 4.4.1.8
   H2O + L-cysteine zwitterion <=> H(+) + NH4(+) + pyruvate + hydrogen sulfide  (intracellular)
   Genes: LOC100260731

38. O-acetyl-L-homoserine:hydrogen sulfide S-(3-amino-3-carboxypropyl)transferase, EC 2.5.1.49, 4.2.99.10, 4.2.99.8
   O-acetyl-L-homoserine zwitterion + hydrogen sulfide <=> homocysteine zwitterion + acetate  (intracellular)
   Genes: LOC100267880

39. O-Acetyl-L-homoserine succinate-lyase (adding cysteine), EC 2.5.1.48, 2.5.1.49, 4.2.99.9
   H(+) + acetate + L-cystathionine dizwitterion <=> L-cysteine zwitterion + O-acetyl-L-homoserine zwitterion  (intracellular)
   Genes: LOC100267880

40. O-Succinyl-L-homoserine succinate-lyase (adding cysteine), EC 2.5.1.48, 4.2.99.9
   H(+) + succinate(2-) + L-cystathionine dizwitterion <=> L-cysteine zwitterion + O-succinyl-L-homoserinate(1-)  (intracellular)
   Genes: LOC100267880

41. 2-hydroxy-5-(methylthio)-3-oxopent-1-enyl phosphate phosphohydrolase, EC 3.1.3.77, 3.1.3.87
   H2O + 5-(methylsulfanyl)-2,3-dioxopentyl phosphate(2-) <=> H(+) + 1,2-dihydroxy-3-keto-5-methylthiopentene + phosphate  (intracellular)
   Genes: LOC100247253 or LOC100257258

Genes: LOC100258602, LOC100260089, LOC100267777, LOC100245641, LOC100232928, LOC100252394, LOC100256784, LOC100257676, LOC100250639, LOC100258512, LOC100261151, LOC100261943, LOC100263876, LOC100241782, LOC100242005, LOC100247148, LOC100253895, LOC100259032, LOC100247253, LOC100257258, LOC100268031, LOC100242426, GRIP58, LOC100232840, LOC100242399, LOC100243226, LOC100257112, LOC100258046, SAMDC, LOC104877289, LOC100261356, LOC100265287, LOC100260731, LOC100242762, LOC100248500, LOC100247323, LOC100264835, LOC100852835, METK5, METK2, METK3, METK4, LOC100263678, LOC100253872, LOC100265604, LOC100240896, LOC100251127, LOC100252100, LOC100258788, LOC100267880, LOC100253026, LOC100233046, LOC100247043, LOC100252170, LOC100255091, LOC100255826, LOC100260099, LOC100264196, LOC100267217, LOC100233047, LOC100246391, LOC100264650, LOC100242364, LOC100243028, LOC100254127, LOC100256163, LOC100268005, LOC100261543, LOC100248878, LOC100250615